A KEGG organism pathway
Organism: Parus major (Great Tit) (Eukaryotes > Animals > Birds > Passeriformes)
Genes are placed on KEGG's reference pathway by orthology. The organism may not use every step.

Reaction sequence 1:
1. Palmitoyl-CoA => trans-Hexadec-2-enoyl-CoA. Palmitoyl-CoA + FAD <=> trans-Hexadec-2-enoyl-CoA + FADH2 (R01279, EC 1.3.3.6, 1.3.8.7, 1.3.8.8). Catalysed by acyl-CoA oxidase: ACOX3 (107203234), ACOX1 (107212501); acyl-CoA dehydrogenase: 107199257, ACADM (107208384); long-chain-acyl-CoA dehydrogenase: ACADL (107207764).
2. trans-Hexadec-2-enoyl-CoA <=> (S)-3-Hydroxyhexadecanoyl-CoA. (S)-3-Hydroxyhexadecanoyl-CoA <=> trans-Hexadec-2-enoyl-CoA + H2O (R04738, EC 4.2.1.17). Catalysed by enoyl-CoA hydratase: ECHS1 (107206554); enoyl-CoA hydratase / 3-hydroxyacyl-CoA dehydrogenase / 3,2-trans-enoyl-CoA isomerase: EHHADH (107208675); enoyl-CoA hydratase / long-chain 3-hydroxyacyl-CoA dehydrogenase: HADHA (107198787).
3. (S)-3-Hydroxyhexadecanoyl-CoA <=> 3-Oxopalmitoyl-CoA. (S)-3-Hydroxyhexadecanoyl-CoA + NAD+ <=> 3-Oxopalmitoyl-CoA + NADH + H+ (R04737, EC 1.1.1.211, 1.1.1.35). Catalysed by 3-hydroxyacyl-CoA dehydrogenase: HADH (107203268); enoyl-CoA hydratase / 3-hydroxyacyl-CoA dehydrogenase / 3,2-trans-enoyl-CoA isomerase: EHHADH; enoyl-CoA hydratase / long-chain 3-hydroxyacyl-CoA dehydrogenase: HADHA.
4. 3-Oxopalmitoyl-CoA <=> Tetradecanoyl-CoA + Acetyl-CoA. Tetradecanoyl-CoA + Acetyl-CoA <=> CoA + 3-Oxopalmitoyl-CoA (R03991, EC 2.3.1.16). Catalysed by acetyl-CoA acyltransferase 2: ACAA2 (107198381); acetyl-CoA acyltransferase: HADHB (107198788); acetyl-CoA acyltransferase 1: ACAA1 (107200236).
5. Tetradecanoyl-CoA => trans-Tetradec-2-enoyl-CoA. Tetradecanoyl-CoA + FAD <=> trans-Tetradec-2-enoyl-CoA + FADH2 (R03990, EC 1.3.3.6, 1.3.8.7, 1.3.8.8). Catalysed by acyl-CoA oxidase: ACOX3, ACOX1; acyl-CoA dehydrogenase: 107199257, ACADM; long-chain-acyl-CoA dehydrogenase: ACADL.
6. trans-Tetradec-2-enoyl-CoA <=> (S)-3-Hydroxytetradecanoyl-CoA. (S)-3-Hydroxytetradecanoyl-CoA <=> trans-Tetradec-2-enoyl-CoA + H2O (R04740, EC 4.2.1.17). Catalysed by enoyl-CoA hydratase: ECHS1; enoyl-CoA hydratase / 3-hydroxyacyl-CoA dehydrogenase / 3,2-trans-enoyl-CoA isomerase: EHHADH; enoyl-CoA hydratase / long-chain 3-hydroxyacyl-CoA dehydrogenase: HADHA.
7. (S)-3-Hydroxytetradecanoyl-CoA <=> 3-Oxotetradecanoyl-CoA. (S)-3-Hydroxytetradecanoyl-CoA + NAD+ <=> 3-Oxotetradecanoyl-CoA + NADH (R04739, EC 1.1.1.211, 1.1.1.35). Catalysed by 3-hydroxyacyl-CoA dehydrogenase: HADH; enoyl-CoA hydratase / 3-hydroxyacyl-CoA dehydrogenase / 3,2-trans-enoyl-CoA isomerase: EHHADH; enoyl-CoA hydratase / long-chain 3-hydroxyacyl-CoA dehydrogenase: HADHA.
8. 3-Oxotetradecanoyl-CoA <=> Lauroyl-CoA + Acetyl-CoA. Lauroyl-CoA + Acetyl-CoA <=> CoA + 3-Oxotetradecanoyl-CoA (R03858, EC 2.3.1.16). Catalysed by acetyl-CoA acyltransferase 2: ACAA2; acetyl-CoA acyltransferase: HADHB; acetyl-CoA acyltransferase 1: ACAA1.
9. Lauroyl-CoA => 2-trans-Dodecenoyl-CoA. Lauroyl-CoA + FAD <=> 2-trans-Dodecenoyl-CoA + FADH2 (R03857, EC 1.3.3.6, 1.3.8.7, 1.3.8.8). Catalysed by acyl-CoA oxidase: ACOX3, ACOX1; acyl-CoA dehydrogenase: 107199257, ACADM; long-chain-acyl-CoA dehydrogenase: ACADL.
10. 2-trans-Dodecenoyl-CoA <=> (S)-3-Hydroxydodecanoyl-CoA. (S)-3-Hydroxydodecanoyl-CoA <=> 2-trans-Dodecenoyl-CoA + H2O (R04170, EC 4.2.1.17). Catalysed by enoyl-CoA hydratase: ECHS1; enoyl-CoA hydratase / 3-hydroxyacyl-CoA dehydrogenase / 3,2-trans-enoyl-CoA isomerase: EHHADH; enoyl-CoA hydratase / long-chain 3-hydroxyacyl-CoA dehydrogenase: HADHA.
11. (S)-3-Hydroxydodecanoyl-CoA <=> 3-Oxododecanoyl-CoA. (S)-3-Hydroxydodecanoyl-CoA + NAD+ <=> 3-Oxododecanoyl-CoA + NADH + H+ (R04741, EC 1.1.1.211, 1.1.1.35). Catalysed by 3-hydroxyacyl-CoA dehydrogenase: HADH; enoyl-CoA hydratase / 3-hydroxyacyl-CoA dehydrogenase / 3,2-trans-enoyl-CoA isomerase: EHHADH; enoyl-CoA hydratase / long-chain 3-hydroxyacyl-CoA dehydrogenase: HADHA.
12. 3-Oxododecanoyl-CoA <=> Decanoyl-CoA + Acetyl-CoA. Decanoyl-CoA + Acetyl-CoA <=> CoA + 3-Oxododecanoyl-CoA (R04742, EC 2.3.1.16). Catalysed by acetyl-CoA acyltransferase 2: ACAA2; acetyl-CoA acyltransferase: HADHB; acetyl-CoA acyltransferase 1: ACAA1.
13. Decanoyl-CoA => trans-Dec-2-enoyl-CoA. Decanoyl-CoA + FAD <=> trans-Dec-2-enoyl-CoA + FADH2 (R04754, EC 1.3.3.6, 1.3.8.7, 1.3.8.8). Catalysed by acyl-CoA oxidase: ACOX3, ACOX1; acyl-CoA dehydrogenase: 107199257, ACADM; long-chain-acyl-CoA dehydrogenase: ACADL.
14. trans-Dec-2-enoyl-CoA <=> (S)-Hydroxydecanoyl-CoA. (S)-Hydroxydecanoyl-CoA <=> trans-Dec-2-enoyl-CoA + H2O (R04744, EC 4.2.1.17). Catalysed by enoyl-CoA hydratase: ECHS1; enoyl-CoA hydratase / 3-hydroxyacyl-CoA dehydrogenase / 3,2-trans-enoyl-CoA isomerase: EHHADH; enoyl-CoA hydratase / long-chain 3-hydroxyacyl-CoA dehydrogenase: HADHA.
15. (S)-Hydroxydecanoyl-CoA <=> 3-Oxodecanoyl-CoA. (S)-Hydroxydecanoyl-CoA + NAD+ <=> 3-Oxodecanoyl-CoA + NADH + H+ (R04743, EC 1.1.1.211, 1.1.1.35). Catalysed by 3-hydroxyacyl-CoA dehydrogenase: HADH; enoyl-CoA hydratase / 3-hydroxyacyl-CoA dehydrogenase / 3,2-trans-enoyl-CoA isomerase: EHHADH; enoyl-CoA hydratase / long-chain 3-hydroxyacyl-CoA dehydrogenase: HADHA.
16. 3-Oxodecanoyl-CoA <=> Octanoyl-CoA + Acetyl-CoA. Octanoyl-CoA + Acetyl-CoA <=> CoA + 3-Oxodecanoyl-CoA (R03778, EC 2.3.1.16). Catalysed by acetyl-CoA acyltransferase 2: ACAA2; acetyl-CoA acyltransferase: HADHB; acetyl-CoA acyltransferase 1: ACAA1.
17. Octanoyl-CoA => trans-Oct-2-enoyl-CoA. Octanoyl-CoA + FAD <=> trans-Oct-2-enoyl-CoA + FADH2 (R03777, EC 1.3.3.6, 1.3.8.7, 1.3.8.8). Catalysed by acyl-CoA oxidase: ACOX3, ACOX1; acyl-CoA dehydrogenase: 107199257, ACADM; long-chain-acyl-CoA dehydrogenase: ACADL.
18. trans-Oct-2-enoyl-CoA <=> (S)-3-Hydroxyoctanoyl-CoA. (S)-3-Hydroxyoctanoyl-CoA <=> trans-Oct-2-enoyl-CoA + H2O (R04746, EC 4.2.1.17). Catalysed by enoyl-CoA hydratase: ECHS1; enoyl-CoA hydratase / 3-hydroxyacyl-CoA dehydrogenase / 3,2-trans-enoyl-CoA isomerase: EHHADH; enoyl-CoA hydratase / long-chain 3-hydroxyacyl-CoA dehydrogenase: HADHA.
19. (S)-3-Hydroxyoctanoyl-CoA <=> 3-Oxooctanoyl-CoA. (S)-3-Hydroxyoctanoyl-CoA + NAD+ <=> 3-Oxooctanoyl-CoA + NADH + H+ (R04745, EC 1.1.1.211, 1.1.1.35). Catalysed by 3-hydroxyacyl-CoA dehydrogenase: HADH; enoyl-CoA hydratase / 3-hydroxyacyl-CoA dehydrogenase / 3,2-trans-enoyl-CoA isomerase: EHHADH; enoyl-CoA hydratase / long-chain 3-hydroxyacyl-CoA dehydrogenase: HADHA.
20. 3-Oxooctanoyl-CoA <=> Hexanoyl-CoA + Acetyl-CoA. Hexanoyl-CoA + Acetyl-CoA <=> CoA + 3-Oxooctanoyl-CoA (R04747, EC 2.3.1.16). Catalysed by acetyl-CoA acyltransferase 2: ACAA2; acetyl-CoA acyltransferase: HADHB; acetyl-CoA acyltransferase 1: ACAA1.
21. Hexanoyl-CoA => trans-Hex-2-enoyl-CoA. Hexanoyl-CoA + FAD <=> trans-Hex-2-enoyl-CoA + FADH2 (R04751, EC 1.3.3.6, 1.3.8.1, 1.3.8.5, 1.3.8.7, 1.3.8.8). Catalysed by acyl-CoA oxidase: ACOX3, ACOX1; butyryl-CoA dehydrogenase: ACADS (107211533); acyl-CoA dehydrogenase: 107199257, ACADM; long-chain-acyl-CoA dehydrogenase: ACADL; short-chain 2-methylacyl-CoA dehydrogenase: ACADSB (107206820).
22. trans-Hex-2-enoyl-CoA <=> (S)-Hydroxyhexanoyl-CoA. (S)-Hydroxyhexanoyl-CoA <=> trans-Hex-2-enoyl-CoA + H2O (R04749, EC 4.2.1.17). Catalysed by enoyl-CoA hydratase: ECHS1; enoyl-CoA hydratase / 3-hydroxyacyl-CoA dehydrogenase / 3,2-trans-enoyl-CoA isomerase: EHHADH; enoyl-CoA hydratase / long-chain 3-hydroxyacyl-CoA dehydrogenase: HADHA.
23. (S)-Hydroxyhexanoyl-CoA <=> 3-Oxohexanoyl-CoA. (S)-Hydroxyhexanoyl-CoA + NAD+ <=> 3-Oxohexanoyl-CoA + NADH + H+ (R04748, EC 1.1.1.211, 1.1.1.35). Catalysed by 3-hydroxyacyl-CoA dehydrogenase: HADH; enoyl-CoA hydratase / 3-hydroxyacyl-CoA dehydrogenase / 3,2-trans-enoyl-CoA isomerase: EHHADH; enoyl-CoA hydratase / long-chain 3-hydroxyacyl-CoA dehydrogenase: HADHA.
24. 3-Oxohexanoyl-CoA <=> Butanoyl-CoA + Acetyl-CoA. Acetyl-CoA + Butanoyl-CoA <=> CoA + 3-Oxohexanoyl-CoA (R01177, EC 2.3.1.16, 2.3.1.9). Catalysed by acetyl-CoA C-acetyltransferase: ACAT1 (107201710), ACAT2 (107201943); acetyl-CoA acyltransferase 2: ACAA2; acetyl-CoA acyltransferase: HADHB; acetyl-CoA acyltransferase 1: ACAA1.
25. Butanoyl-CoA => Crotonoyl-CoA. Butanoyl-CoA + FAD <=> FADH2 + Crotonoyl-CoA (R01175, EC 1.3.3.6, 1.3.8.1, 1.3.8.7). Catalysed by acyl-CoA oxidase: ACOX3, ACOX1; butyryl-CoA dehydrogenase: ACADS; acyl-CoA dehydrogenase: 107199257, ACADM; short-chain 2-methylacyl-CoA dehydrogenase: ACADSB.
26. Crotonoyl-CoA <=> (S)-3-Hydroxybutanoyl-CoA. (S)-3-Hydroxybutanoyl-CoA <=> Crotonoyl-CoA + H2O (R03026, EC 4.2.1.17). Catalysed by enoyl-CoA hydratase: ECHS1; enoyl-CoA hydratase / 3-hydroxyacyl-CoA dehydrogenase / 3,2-trans-enoyl-CoA isomerase: EHHADH; enoyl-CoA hydratase / long-chain 3-hydroxyacyl-CoA dehydrogenase: HADHA.
27. (S)-3-Hydroxybutanoyl-CoA <=> Acetoacetyl-CoA. (S)-3-Hydroxybutanoyl-CoA + NAD+ <=> Acetoacetyl-CoA + NADH + H+ (R01975, EC 1.1.1.35). Catalysed by 3-hydroxyacyl-CoA dehydrogenase: HADH; enoyl-CoA hydratase / 3-hydroxyacyl-CoA dehydrogenase / 3,2-trans-enoyl-CoA isomerase: EHHADH.
28. Acetoacetyl-CoA <=> Acetyl-CoA. 2 Acetyl-CoA <=> CoA + Acetoacetyl-CoA (R00238, EC 2.3.1.16, 2.3.1.9). Catalysed by acetyl-CoA C-acetyltransferase: ACAT1, ACAT2; acetyl-CoA acyltransferase 2: ACAA2; acetyl-CoA acyltransferase: HADHB; acetyl-CoA acyltransferase 1: ACAA1.

Further reactions:
* Hexadecanoic acid <=> Palmitoyl-CoA. ATP + Hexadecanoic acid + CoA <=> AMP + Palmitoyl-CoA + Diphosphate (R01280, EC 6.2.1.3). Catalysed by long-chain-fatty-acid---CoA ligase: ACSL1 (107203232), ACSL4 (107203895), ACSL5 (107206785), ACSL3 (107208931), ACSL6 (107210700); long-chain-fatty-acid---CoA ligase: ACSBG1 (107209221), ACSBG2 (107215621).
* L-Palmitoylcarnitine => Palmitoyl-CoA. Palmitoyl-CoA + L-Carnitine <=> CoA + L-Palmitoylcarnitine (R01923, EC 2.3.1.21). Catalysed by carnitine O-palmitoyltransferase 1, liver isoform: CPT1A (107205732); carnitine O-palmitoyltransferase 2: CPT2 (107208252).
* Glutaryl-CoA => Crotonoyl-CoA. Glutaryl-CoA + FAD <=> FADH2 + Crotonoyl-CoA + CO2 (R02487, EC 1.3.8.6). Catalysed by glutaryl-CoA dehydrogenase: GCDH (107199295).
* cis,cis-3,6-Dodecadienoyl-CoA <=> trans,cis-Lauro-2,6-dienoyl-CoA (R04756, EC 5.3.3.8). Catalysed by enoyl-CoA hydratase / 3-hydroxyacyl-CoA dehydrogenase / 3,2-trans-enoyl-CoA isomerase: EHHADH; Delta3-Delta2-enoyl-CoA isomerase: ECI1 (107211370); Delta3-Delta2-enoyl-CoA isomerase: ECI2 (107200826).
* Primary alcohol <=> Aldehyde. Primary alcohol + NAD+ <=> Aldehyde + NADH + H+ (R00623, EC 1.1.1.1). Catalysed by S-(hydroxymethyl)glutathione dehydrogenase / alcohol dehydrogenase: 107202992; alcohol dehydrogenase 1/7: 107202990, 107202991.
* Aldehyde <=> Fatty acid. Aldehyde + NAD+ + H2O <=> Fatty acid + NADH + H+ (R00631, EC 1.2.1.3). Catalysed by aldehyde dehydrogenase (NAD+): ALDH16A1 (107199053), ALDH2 (107211700), ALDH3A2 (107212967); aldehyde dehydrogenase family 9 member A1: ALDH9A1 (107208324); aldehyde dehydrogenase family 7 member A1: ALDH7A1 (107198296).
* Fatty acid => omega-Hydroxy fatty acid. Fatty acid + Oxygen + [Reduced NADPH---hemoprotein reductase] <=> omega-Hydroxy fatty acid + [Oxidized NADPH---hemoprotein reductase] + H2O (R01348, EC 1.14.14.80). Catalysed by long-chain fatty acid omega-monooxygenase: 107203267.

This pathway is Fatty acid degradation - Parus major (Great Tit).
KEGG pathway pmaj00071
Class: Metabolism > Lipid metabolism

Modules complete in this genome:
* beta-Oxidation, acyl-CoA synthesis (M00086)
* beta-Oxidation (M00087)
